A KEGG organism pathway
Organism: Desulfurobacterium thermolithotrophum (Prokaryotes > Bacteria > Aquificota > Desulfurobacterium)
Projected from a reference pathway through KEGG orthologs, so not all of it need apply to this organism.
Only part of this genome's gene assignments is listed here.

[Reaction sequence 1 (genes listed for only part of it)]
1) 2-Oxoglutarate + Enzyme N6-(lipoyl)lysine => [Dihydrolipoyllysine-residue succinyltransferase] S-succinyldihydrolipoyllysine. Reaction R00621 then R03316 or R01700.
2) [Dihydrolipoyllysine-residue succinyltransferase] S-succinyldihydrolipoyllysine <=> Succinyl-CoA + Enzyme N6-(dihydrolipoyl)lysine. Reaction R02570.
3) Enzyme N6-(dihydrolipoyl)lysine <=> Enzyme N6-(lipoyl)lysine. Reaction R07618.
- Alternative to steps 1-2: 2-Oxoglutarate <=> Succinyl-CoA. 2 Reduced ferredoxin + Succinyl-CoA + CO2 + 2 H+ <=> 2 Oxidized ferredoxin + 2-Oxoglutarate + CoA (R01197, EC 1.2.7.11, 1.2.7.3). Catalysed by 2-oxoglutarate/2-oxoacid ferredoxin oxidoreductase subunit alpha: Dester_0169; 2-oxoglutarate/2-oxoacid ferredoxin oxidoreductase subunit beta: Dester_0168; 2-oxoglutarate ferredoxin oxidoreductase subunit delta: Dester_0170; 2-oxoglutarate ferredoxin oxidoreductase subunit gamma: Dester_0167.
4) Succinyl-CoA <=> Succinate. ATP + Succinate + CoA <=> ADP + Orthophosphate + Succinyl-CoA (R00405, EC 6.2.1.5). Catalysed by succinyl-CoA synthetase alpha subunit: Dester_0171; succinyl-CoA synthetase beta subunit: Dester_0172.
5) Succinate <=> Fumarate. Quinone + Succinate <=> Hydroquinone + Fumarate (R02164, EC 1.3.5.1). Catalysed by succinate dehydrogenase flavoprotein subunit: Dester_0444; succinate dehydrogenase iron-sulfur subunit: Dester_0443; succinate dehydrogenase cytochrome b subunit: Dester_0442, Dester_0447.
6) Fumarate <=> (S)-Malate. (S)-Malate <=> Fumarate + H2O (R01082, EC 4.2.1.2). Catalysed by fumarate hydratase subunit alpha: Dester_0737; fumarate hydratase subunit beta: Dester_0653.
7) (S)-Malate <=> Oxaloacetate. (S)-Malate + NAD+ <=> Oxaloacetate + NADH + H+ (R00342, EC 1.1.1.37). Catalysed by malate dehydrogenase: Dester_0738.

[Reaction sequence 2 (genes listed for only part of it)]
1) Acetyl-CoA + Oxaloacetate <=> Citrate. Reaction R00351.
2) Citrate <=> Isocitrate. Citrate <=> cis-Aconitate + H2O (R01325, EC 4.2.1.3). Catalysed by aconitate hydratase A / 2-methylisocitrate dehydratase: Dester_1137. Then: Isocitrate <=> cis-Aconitate + H2O (R01900, EC 4.2.1.3). Catalysed by aconitate hydratase A / 2-methylisocitrate dehydratase: Dester_1137. Alternatively: Citrate <=> Isocitrate (R01324, EC 4.2.1.3). Catalysed by aconitate hydratase A / 2-methylisocitrate dehydratase: Dester_1137.
3) Isocitrate => 2-Oxoglutarate. Isocitrate + NADP+ <=> Oxalosuccinate + NADPH + H+ (R01899, EC 1.1.1.42). Catalysed by isocitrate dehydrogenase: Dester_1136. Then: Oxalosuccinate <=> 2-Oxoglutarate + CO2 (R00268, EC 1.1.1.42). Catalysed by isocitrate dehydrogenase: Dester_1136. Alternatively: Isocitrate + NADP+ <=> 2-Oxoglutarate + CO2 + NADPH + H+ (R00267, EC 1.1.1.42). Catalysed by isocitrate dehydrogenase: Dester_1136.
4) 2-Oxoglutarate + Enzyme N6-(lipoyl)lysine => [Dihydrolipoyllysine-residue succinyltransferase] S-succinyldihydrolipoyllysine. Reaction R00621 then R03316 or R01700.
5) [Dihydrolipoyllysine-residue succinyltransferase] S-succinyldihydrolipoyllysine <=> Succinyl-CoA + Enzyme N6-(dihydrolipoyl)lysine. Reaction R02570.
6) Enzyme N6-(dihydrolipoyl)lysine <=> Enzyme N6-(lipoyl)lysine. Reaction R07618.
- Alternative to steps 4-5: 2-Oxoglutarate <=> Succinyl-CoA. Reaction R01197 (Dester_0169, Dester_0168, Dester_0170, Dester_0167), as in the alternative to steps 1-2 of reaction sequence 1.
7) Succinyl-CoA <=> Succinate. Reaction R00405 (Dester_0171, Dester_0172), as in step 4 of reaction sequence 1.
8) Succinate <=> Fumarate. Reaction R02164 (Dester_0444, Dester_0443, Dester_0442, Dester_0447), as in step 5 of reaction sequence 1.
9) Fumarate <=> (S)-Malate. Reaction R01082 (Dester_0737, Dester_0653), as in step 6 of reaction sequence 1.
10) (S)-Malate <=> Oxaloacetate. Reaction R00342 (Dester_0738), as in step 7 of reaction sequence 1.

[Further reactions]
- Pyruvate <=> Acetyl-CoA. 2 Reduced ferredoxin + Acetyl-CoA + CO2 + 2 H+ <=> 2 Oxidized ferredoxin + Pyruvate + CoA (R01196, EC 1.2.7.1, 1.2.7.11). Catalysed by pyruvate ferredoxin oxidoreductase alpha subunit: Dester_1071; pyruvate ferredoxin oxidoreductase beta subunit: Dester_1070; pyruvate ferredoxin oxidoreductase delta subunit: Dester_1072; pyruvate ferredoxin oxidoreductase gamma subunit: Dester_1073; 2-oxoglutarate/2-oxoacid ferredoxin oxidoreductase subunit alpha: Dester_0169; 2-oxoglutarate/2-oxoacid ferredoxin oxidoreductase subunit beta: Dester_0168.
- Acetyl-CoA + Oxaloacetate <=> Citrate. ATP + Citrate + CoA <=> ADP + Orthophosphate + Acetyl-CoA + Oxaloacetate (R00352, EC 2.3.3.8). Catalysed by ATP-citrate lyase alpha-subunit: Dester_1134; ATP-citrate lyase beta-subunit: Dester_1135.
- Pyruvate => Oxaloacetate. ATP + Pyruvate + HCO3- <=> ADP + Orthophosphate + Oxaloacetate (R00344, EC 6.4.1.1). Catalysed by pyruvate carboxylase subunit A: Dester_1351; pyruvate carboxylase subunit B: Dester_1352.

Name of this pathway: Citrate cycle (TCA cycle) - Desulfurobacterium thermolithotrophum
KEGG pathway dte00020
Class: Metabolism > Carbohydrate metabolism

[Modules complete in this genome]
- Citrate cycle, second carbon oxidation, 2-oxoglutarate => oxaloacetate (M00011)
- Pyruvate oxidation, pyruvate => acetyl-CoA (M00307)
